One subsystem of EMBL GEMs Rhodanobacter glycinis MO64, a genome-scale metabolic model of Rhodanobacter glycinis MO64: 112 reactions and 44 genes.
The model file names no subsystems; reactions are grouped by the subsystem or pathway that their identifiers have in BiGG, VMH, KEGG or MetaCyc, so a group may be only a fragment of its pathway.

- Acetoacetyl-ACP + H+ + Nicotinamide adenine dinucleotide phosphate - reduced <-> (3R)-3-Hydroxyacyl-[acyl-carrier protein] + Nicotinamide adenine dinucleotide phosphate in the cytosol. 3-oxoacyl-[acyl-carrier-protein] reductase (n-C4:0) (EC 1.1.1.100), encoded by WP_092700657.1 or WP_092702421.1 or WP_092702998.1 or WP_092703134.1 or WP_092704633.1.
- (3R)-3-Hydroxyacyl-[acyl-carrier protein] -> But-2-enoyl-[acyl-carrier protein] + H2O in the cytosol. 3-hydroxyacyl-[acyl-carrier-protein] dehydratase (n-C4:0) (EC 4.2.1.58), encoded by WP_092703999.1.
- But-2-enoyl-[acyl-carrier protein] + H+ + Nicotinamide adenine dinucleotide phosphate - reduced -> Butyryl-ACP (n-C4:0ACP) + Nicotinamide adenine dinucleotide phosphate in the cytosol. Enoyl-[acyl-carrier-protein] reductase (NADPH) (n-C4:0) (EC 2.3.1.86), no gene assigned.
- Butyryl-ACP (n-C4:0ACP) + H+ + Malonyl-[acyl-carrier protein] -> 3-Oxohexanoyl-[acyl-carrier protein] + Acyl carrier protein + CO2 in the cytosol. 3-oxoacyl-[acyl-carrier-protein] synthase (n-C6:0) (EC 2.3.1.86), encoded by WP_008212758.1 or WP_092700660.1 or WP_092702746.1 or WP_092703206.1 or WP_092703208.1 or WP_092705057.1.
- 3-Oxohexanoyl-[acyl-carrier protein] + H+ + Nicotinamide adenine dinucleotide phosphate - reduced <-> (R)-3-Hydroxyhexanoyl-[acyl-carrier protein] + Nicotinamide adenine dinucleotide phosphate in the cytosol. 3-oxoacyl-[acyl-carrier-protein] reductase (n-C6:0) (EC 2.3.1.86), encoded by WP_092700657.1 or WP_092702421.1 or WP_092702998.1 or WP_092703134.1 or WP_092704633.1.
- (R)-3-Hydroxyhexanoyl-[acyl-carrier protein] -> H2O + Trans-Hex-2-enoyl-[acyl-carrier protein] in the cytosol. 3-hydroxyacyl-[acyl-carrier-protein] dehydratase (n-C6:0) (EC 4.2.1.59), encoded by WP_092703999.1.
- H+ + Nicotinamide adenine dinucleotide phosphate - reduced + Trans-Hex-2-enoyl-[acyl-carrier protein] -> Hexanoyl-ACP (n-C6:0ACP) + Nicotinamide adenine dinucleotide phosphate in the cytosol. Enoyl-[acyl-carrier-protein] reductase (NADPH) (n-C6:0) (EC 2.3.1.86), no gene assigned.
- H+ + Hexanoyl-ACP (n-C6:0ACP) + Malonyl-[acyl-carrier protein] -> 3-Oxooctanoyl-[acyl-carrier protein] + Acyl carrier protein + CO2 in the cytosol. 3-oxoacyl-[acyl-carrier-protein] synthase (n-C8:0) (EC 2.3.1.86), encoded by WP_008212758.1 or WP_092700660.1 or WP_092702746.1 or WP_092703206.1 or WP_092703208.1 or WP_092705057.1.
- 3-Oxooctanoyl-[acyl-carrier protein] + H+ + Nicotinamide adenine dinucleotide phosphate - reduced <-> (R)-3-Hydroxyoctanoyl-[acyl-carrier protein] + Nicotinamide adenine dinucleotide phosphate in the cytosol. 3-oxoacyl-[acyl-carrier-protein] reductase (n-C8:0) (EC 2.3.1.86), encoded by WP_092700657.1 or WP_092702421.1 or WP_092702998.1 or WP_092703134.1 or WP_092704633.1.
- (R)-3-Hydroxyoctanoyl-[acyl-carrier protein] -> H2O + Trans-Oct-2-enoyl-[acyl-carrier protein] in the cytosol. 3-hydroxyacyl-[acyl-carrier-protein] dehydratase (n-C8:0) (EC 4.2.1.59), encoded by WP_092703999.1.
- H+ + Nicotinamide adenine dinucleotide - reduced + Trans-Oct-2-enoyl-[acyl-carrier protein] -> Nicotinamide adenine dinucleotide + Octanoyl-ACP (n-C8:0ACP) in the cytosol. Enoyl-[acyl-carrier-protein] reductase (NADH) (n-C8:0) (EC 2.3.1.-), no gene assigned.
- H+ + Malonyl-[acyl-carrier protein] + Octanoyl-ACP (n-C8:0ACP) -> 3-Oxodecanoyl-[acyl-carrier protein] + Acyl carrier protein + CO2 in the cytosol. 3-oxoacyl-[acyl-carrier-protein] synthase (n-C10:0) (EC 2.3.1.86), encoded by WP_008212758.1 or WP_092700660.1 or WP_092702746.1 or WP_092703206.1 or WP_092703208.1 or WP_092705057.1.
- 3-Oxodecanoyl-[acyl-carrier protein] + H+ + Nicotinamide adenine dinucleotide phosphate - reduced <-> (R)-3-Hydroxydecanoyl-[acyl-carrier protein] + Nicotinamide adenine dinucleotide phosphate in the cytosol. 3-oxoacyl-[acyl-carrier-protein] reductase (n-C10:0) (EC 2.3.1.86), encoded by WP_092700657.1 or WP_092702421.1 or WP_092702998.1 or WP_092703134.1 or WP_092704633.1.
- (R)-3-Hydroxydecanoyl-[acyl-carrier protein] -> H2O + Trans-Dec-2-enoyl-[acyl-carrier protein] in the cytosol. 3-hydroxyacyl-[acyl-carrier-protein] dehydratase (n-C10:0) (EC 4.2.1.59), encoded by WP_092703999.1.
- Trans-Dec-2-enoyl-[acyl-carrier protein] <-> Cis-dec-3-enoyl-[acyl-carrier protein] (n-C10:1) in the cytosol. Trans-2-decenoyl-ACP isomerase, encoded by WP_092703999.1.
- Cis-dec-3-enoyl-[acyl-carrier protein] (n-C10:1) + H+ + Malonyl-[acyl-carrier protein] -> 3-oxo-cis-dodec-5-enoyl-[acyl-carrier protein] + Acyl carrier protein + CO2 in the cytosol. 3-oxoacyl-[acyl-carrier-protein] synthase (n-C12:1) (EC 2.3.1.41), encoded by WP_008212758.1 or WP_092702746.1 or WP_092703206.1 or WP_092703208.1 or WP_092705057.1.
- 3-oxo-cis-dodec-5-enoyl-[acyl-carrier protein] + H+ + Nicotinamide adenine dinucleotide phosphate - reduced -> (R)-3-hydroxy-cis-dodec-5-enoyl-[acyl-carrier protein] + Nicotinamide adenine dinucleotide phosphate in the cytosol. 3-oxoacyl-[acyl-carrier-protein] reductase (n-C12:1) (EC 1.1.1.100), encoded by WP_092700657.1 or WP_092702421.1 or WP_092702998.1 or WP_092703134.1 or WP_092704633.1.
- (R)-3-hydroxy-cis-dodec-5-enoyl-[acyl-carrier protein] -> H2O + Trans-3-cis-5-dodecenoyl-[acyl-carrier protein] in the cytosol. 3-hydroxyacyl-[acyl-carrier-protein] dehydratase (n-C12:1) (EC 4.2.1.61), encoded by WP_092703999.1.
- H+ + Nicotinamide adenine dinucleotide - reduced + Trans-3-cis-5-dodecenoyl-[acyl-carrier protein] -> Cis-dodec-5-enoyl-[acyl-carrier protein] (n-C12:1) + Nicotinamide adenine dinucleotide in the cytosol. Enoyl-[acyl-carrier-protein] reductase (NADH) (n-C12:1) (EC 1.3.1.9), no gene assigned.
- Cis-dodec-5-enoyl-[acyl-carrier protein] (n-C12:1) + H+ + Malonyl-[acyl-carrier protein] -> 3-oxo-cis-myristol-7-eoyl-[acyl-carrier protein] + Acyl carrier protein + CO2 in the cytosol. 3-oxoacyl-[acyl-carrier-protein] synthase (n-C14:1) (EC 2.3.1.41), encoded by WP_008212758.1 or WP_092702746.1 or WP_092703206.1 or WP_092703208.1 or WP_092705057.1.
- 3-oxo-cis-myristol-7-eoyl-[acyl-carrier protein] + H+ + Nicotinamide adenine dinucleotide phosphate - reduced -> (R)-3-hydroxy-cis-myristol-7-eoyl-[acyl-carrier protein] + Nicotinamide adenine dinucleotide phosphate in the cytosol. 3-oxoacyl-[acyl-carrier-protein] reductase (n-C14:1) (EC 1.1.1.100), encoded by WP_092700657.1 or WP_092702421.1 or WP_092702998.1 or WP_092703134.1 or WP_092704633.1.
- (R)-3-hydroxy-cis-myristol-7-eoyl-[acyl-carrier protein] -> H2O + Trans-3-cis-7-myristoleoyl-[acyl-carrier protein] in the cytosol. 3-hydroxyacyl-[acyl-carrier-protein] dehydratase (n-C14:1) (EC 4.2.1.61), encoded by WP_092703999.1.
- H+ + Nicotinamide adenine dinucleotide phosphate - reduced + Trans-3-cis-7-myristoleoyl-[acyl-carrier protein] -> Nicotinamide adenine dinucleotide phosphate + Cis-tetradec-7-enoyl-[acyl-carrier protein] (n-C14:1) in the cytosol. Enoyl-[acyl-carrier-protein] reductase (NADPH) (n-C14:1) (EC 1.3.1.10), no gene assigned.
- H+ + Malonyl-[acyl-carrier protein] + Cis-tetradec-7-enoyl-[acyl-carrier protein] (n-C14:1) -> 3-oxo-cis-palm-9-eoyl-[acyl-carrier protein] + Acyl carrier protein + CO2 in the cytosol. 3-oxoacyl-[acyl-carrier-protein] synthase (n-C16:1) (EC 2.3.1.41), encoded by WP_008212758.1 or WP_092702746.1 or WP_092703206.1 or WP_092703208.1 or WP_092705057.1.
- 3-oxo-cis-palm-9-eoyl-[acyl-carrier protein] + H+ + Nicotinamide adenine dinucleotide phosphate - reduced -> (R)-3-hydroxy-cis-palm-9-eoyl-[acyl-carrier protein] + Nicotinamide adenine dinucleotide phosphate in the cytosol. 3-oxoacyl-[acyl-carrier-protein] reductase (n-C16:1) (EC 1.1.1.100), encoded by WP_092700657.1 or WP_092702421.1 or WP_092702998.1 or WP_092703134.1 or WP_092704633.1.
- (R)-3-hydroxy-cis-palm-9-eoyl-[acyl-carrier protein] -> H2O + Trans-3-cis-9-palmitoleoyl-[acyl-carrier protein] in the cytosol. 3-hydroxyacyl-[acyl-carrier-protein] dehydratase (n-C16:1) (EC 4.2.1.61), encoded by WP_092703999.1.
- H+ + Nicotinamide adenine dinucleotide - reduced + Trans-3-cis-9-palmitoleoyl-[acyl-carrier protein] -> Cis-hexadec-9-enoyl-[acyl-carrier protein] (n-C16:1) + Nicotinamide adenine dinucleotide in the cytosol. Enoyl-[acyl-carrier-protein] reductase (NADH) (n-C16:1) (EC 1.3.1.9), no gene assigned.
- H+ + Cis-hexadec-9-enoyl-[acyl-carrier protein] (n-C16:1) + Malonyl-[acyl-carrier protein] -> 3-oxo-cis-vacc-11-enoyl-[acyl-carrier protein] + Acyl carrier protein + CO2 in the cytosol. 3-oxoacyl-[acyl-carrier-protein] synthase (n-C18:1) (EC 2.3.1.179), encoded by WP_008212758.1 or WP_092700660.1 or WP_092702746.1 or WP_092703208.1 or WP_092705057.1.
- 3-oxo-cis-vacc-11-enoyl-[acyl-carrier protein] + H+ + Nicotinamide adenine dinucleotide phosphate - reduced -> (R)-3-hydroxy-cis-vacc-11-enoyl-[acyl-carrier protein] + Nicotinamide adenine dinucleotide phosphate in the cytosol. 3-oxoacyl-[acyl-carrier-protein] reductase (n-C18:1) (EC 1.1.1.100), encoded by WP_092700657.1 or WP_092702421.1 or WP_092702998.1 or WP_092703134.1 or WP_092704633.1.
- (R)-3-hydroxy-cis-vacc-11-enoyl-[acyl-carrier protein] -> H2O + Trans-3-cis-11-vacceoyl-[acyl-carrier protein] in the cytosol. 3-hydroxyacyl-[acyl-carrier-protein] dehydratase (n-C18:1) (EC 4.2.1.61), encoded by WP_092703999.1.
- H+ + Nicotinamide adenine dinucleotide phosphate - reduced + Trans-3-cis-11-vacceoyl-[acyl-carrier protein] -> Nicotinamide adenine dinucleotide phosphate + Cis-octadec-11-enoyl-[acyl-carrier protein] (n-C18:1) in the cytosol. Enoyl-[acyl-carrier-protein] reductase (NADPH) (n-C18:1) (EC 1.3.1.10), no gene assigned.
- Acyl carrier protein + ATP + Tetradecanoate (n-C14:0) -> AMP + Myristoyl-ACP (n-C14:0ACP) + Diphosphate in the cytosol. Acyl-[acyl-carrier-protein] synthetase (n-C14:0) (EC 6.2.1.20), encoded by WP_092705256.1.
- H+ + Malonyl-[acyl-carrier protein] + Myristoyl-ACP (n-C14:0ACP) -> 3-Oxohexadecanoyl-[acyl-carrier protein] + Acyl carrier protein + CO2 in the cytosol. 3-oxoacyl-[acyl-carrier-protein] synthase (n-C16:0) (EC 2.3.1.86), encoded by WP_008212758.1 or WP_092700660.1 or WP_092702746.1 or WP_092703206.1 or WP_092703208.1 or WP_092705057.1.
- 3-Oxohexadecanoyl-[acyl-carrier protein] + H+ + Nicotinamide adenine dinucleotide phosphate - reduced <-> R-3-hydroxypalmitoyl-[acyl-carrier protein] + Nicotinamide adenine dinucleotide phosphate in the cytosol. 3-oxoacyl-[acyl-carrier-protein] reductase (n-C16:0) (EC 2.3.1.86), encoded by WP_092700657.1 or WP_092702421.1 or WP_092702998.1 or WP_092703134.1 or WP_092704633.1.
- R-3-hydroxypalmitoyl-[acyl-carrier protein] -> H2O + Trans-Hexadec-2-enoyl-[acyl-carrier protein] in the cytosol. 3-hydroxyacyl-[acyl-carrier-protein] dehydratase (n-C16:0) (EC 4.2.1.59), encoded by WP_092703999.1.
- H+ + Nicotinamide adenine dinucleotide - reduced + Trans-Hexadec-2-enoyl-[acyl-carrier protein] -> Nicotinamide adenine dinucleotide + Palmitoyl-ACP (n-C16:0ACP) in the cytosol. Enoyl-[acyl-carrier-protein] reductase (NADH) (n-C16:0) (EC 1.3.1.9), no gene assigned.
- H+ + Malonyl-[acyl-carrier protein] + Palmitoyl-ACP (n-C16:0ACP) -> 3-Oxooctadecanoyl-[acyl-carrier protein] + Acyl carrier protein + CO2 in the cytosol. 3-oxoacyl-[acyl-carrier-protein] synthase (n-C18:0) (EC 2.3.1.41), encoded by WP_008212758.1 or WP_092700660.1 or WP_092702746.1 or WP_092703206.1 or WP_092703208.1 or WP_092705057.1.
- 3-Oxooctadecanoyl-[acyl-carrier protein] + H+ + Nicotinamide adenine dinucleotide phosphate - reduced <-> (R)-3-Hydroxyoctadecanoyl-[acyl-carrier protein] + Nicotinamide adenine dinucleotide phosphate in the cytosol. 3-oxoacyl-[acyl-carrier-protein] reductase (n-C18:0) (EC 1.1.1.100), encoded by WP_092700657.1 or WP_092702421.1 or WP_092702998.1 or WP_092703134.1 or WP_092704633.1.
- (R)-3-Hydroxyoctadecanoyl-[acyl-carrier protein] -> H2O + Trans-octadec-2-enoyl-[acyl-carrier protein] in the cytosol. 3-hydroxyacyl-[acyl-carrier-protein] dehydratase (n-C18:0) (EC 4.2.1.61), encoded by WP_092703999.1.
- H+ + Nicotinamide adenine dinucleotide phosphate - reduced + Trans-octadec-2-enoyl-[acyl-carrier protein] -> Nicotinamide adenine dinucleotide phosphate + Octadecanoyl-ACP (n-C18:0ACP) in the cytosol. Enoyl-[acyl-carrier-protein] reductase (NADPH) (n-C18:0) (EC 1.3.1.10), no gene assigned.
- Acyl carrier protein + ATP + Tetradecenoate (n-C14:1) -> AMP + Diphosphate + Cis-tetradec-7-enoyl-[acyl-carrier protein] (n-C14:1) in the cytosol. Acyl-[acyl-carrier-protein] synthetase  (n-C14:1) (EC 6.2.1.20), encoded by WP_092705256.1.
- H2O + Cis-tetradec-7-enoyl-[acyl-carrier protein] (n-C14:1) -> Acyl carrier protein + H+ + Tetradecenoate (n-C14:1) in the cytosol. Fatty-acyl-ACP hydrolase (EC 3.1.2.14), encoded by WP_092701464.1.
- Acyl carrier protein + ATP + Hexadecanoate (n-C16:0) -> AMP + Palmitoyl-ACP (n-C16:0ACP) + Diphosphate in the cytosol. Acyl-[acyl-carrier-protein] synthetase  (n-C16:0) (EC 6.2.1.20), encoded by WP_092705256.1.
- H2O + Palmitoyl-ACP (n-C16:0ACP) -> Acyl carrier protein + H+ + Hexadecanoate (n-C16:0) in the cytosol. Fatty-acyl-ACP hydrolase (EC 3.1.2.14), encoded by WP_092701464.1.
- Acyl carrier protein + ATP + Hexadecenoate (n-C16:1) -> AMP + Cis-hexadec-9-enoyl-[acyl-carrier protein] (n-C16:1) + Diphosphate in the cytosol. Acyl-[acyl-carrier-protein] synthetase  (n-C16:1), encoded by WP_092705256.1.
- H2O + Cis-hexadec-9-enoyl-[acyl-carrier protein] (n-C16:1) -> Acyl carrier protein + H+ + Hexadecenoate (n-C16:1) in the cytosol. Fatty-acyl-ACP hydrolase (EC 3.1.2.14), encoded by WP_092701464.1.
- Acyl carrier protein + ATP + Octadecenoate (n-C18:1) -> AMP + Cis-octadec-11-enoyl-[acyl-carrier protein] (n-C18:1) + Diphosphate in the cytosol. Acyl-[acyl-carrier-protein] synthetase  (n-C18:1), encoded by WP_092705256.1.
- Acyl carrier protein + ATP + Octadecanoate (n-C18:0) -> AMP + Octadecanoyl-ACP (n-C18:0ACP) + Diphosphate in the cytosol. Acyl-[acyl-carrier-protein] synthetase  (n-C18:0) (EC 6.2.1.20), encoded by WP_092705256.1.
- Acyl carrier protein + ATP + Dodecanoate (n-C12:0) -> AMP + Dodecanoyl-ACP (n-C12:0ACP) + Diphosphate in the cytosol. Acyl-[acyl-carrier-protein] synthetase  (n-C12:0) (EC 6.2.1.), encoded by WP_092705256.1.
- Dodecanoyl-ACP (n-C12:0ACP) + H+ + Malonyl-[acyl-carrier protein] -> 3-Oxotetradecanoyl-[acyl-carrier protein] + Acyl carrier protein + CO2 in the cytosol. 3-oxoacyl-[acyl-carrier-protein] synthase (n-C14:0) (EC 2.3.1.86), encoded by WP_008212758.1 or WP_092700660.1 or WP_092702746.1 or WP_092703206.1 or WP_092703208.1 or WP_092705057.1.
- 3-Oxotetradecanoyl-[acyl-carrier protein] + H+ + Nicotinamide adenine dinucleotide phosphate - reduced <-> (R)-3-Hydroxytetradecanoyl-[acyl-carrier protein] + Nicotinamide adenine dinucleotide phosphate in the cytosol. 3-oxoacyl-[acyl-carrier-protein] reductase (n-C14:0) (EC 2.3.1.86), encoded by WP_092700657.1 or WP_092702421.1 or WP_092702998.1 or WP_092703134.1 or WP_092704633.1.
- (R)-3-Hydroxytetradecanoyl-[acyl-carrier protein] -> H2O + Trans-Tetradec-2-enoyl-[acyl-carrier protein] in the cytosol. 3-hydroxyacyl-[acyl-carrier-protein] dehydratase (n-C14:0) (EC 4.2.1.59), encoded by WP_092703999.1.
- H+ + Nicotinamide adenine dinucleotide - reduced + Trans-Tetradec-2-enoyl-[acyl-carrier protein] -> Myristoyl-ACP (n-C14:0ACP) + Nicotinamide adenine dinucleotide in the cytosol. Enoyl-[acyl-carrier-protein] reductase (NADH) (n-C14:0) (EC 2.3.1.-), no gene assigned.
- H2O + Myristoyl-ACP (n-C14:0ACP) -> Acyl carrier protein + H+ + Tetradecanoate (n-C14:0) in the cytosol. Fatty-acyl-ACP hydrolase (EC 3.1.2.14), encoded by WP_092701464.1.
- Acyl carrier protein + ATP + Decanoate (n-C10:0) -> AMP + Decanoyl-ACP (n-C10:0ACP) + Diphosphate in the cytosol. Acyl-[acyl-carrier-protein] synthetase  (n-C10:0) (EC 6.2.1.20), encoded by WP_092705256.1.
- Decanoyl-ACP (n-C10:0ACP) + H+ + Malonyl-[acyl-carrier protein] -> 3-Oxododecanoyl-[acyl-carrier protein] + Acyl carrier protein + CO2 in the cytosol. 3-oxoacyl-[acyl-carrier-protein] synthase (n-C12:0) (EC 2.3.1.86), encoded by WP_008212758.1 or WP_092700660.1 or WP_092702746.1 or WP_092703206.1 or WP_092703208.1 or WP_092705057.1.
- 3-Oxododecanoyl-[acyl-carrier protein] + H+ + Nicotinamide adenine dinucleotide phosphate - reduced <-> (R)-3-Hydroxydodecanoyl-[acyl-carrier protein] + Nicotinamide adenine dinucleotide phosphate in the cytosol. 3-oxoacyl-[acyl-carrier-protein] reductase (n-C12:0) (EC 2.3.1.86), encoded by WP_092700657.1 or WP_092702421.1 or WP_092702998.1 or WP_092703134.1 or WP_092704633.1.
- (R)-3-Hydroxydodecanoyl-[acyl-carrier protein] -> H2O + Trans-Dodec-2-enoyl-[acyl-carrier protein] in the cytosol. 3-hydroxyacyl-[acyl-carrier-protein] dehydratase (n-C12:0) (EC 4.2.1.59), encoded by WP_092703999.1.
- H+ + Nicotinamide adenine dinucleotide - reduced + Trans-Dodec-2-enoyl-[acyl-carrier protein] -> Dodecanoyl-ACP (n-C12:0ACP) + Nicotinamide adenine dinucleotide in the cytosol. Enoyl-[acyl-carrier-protein] reductase (NADH) (n-C12:0) (EC 2.3.1.-), no gene assigned.
- Dodecanoyl-ACP (n-C12:0ACP) + H2O -> Acyl carrier protein + Dodecanoate (n-C12:0) + H+ in the cytosol. Fatty-acyl-ACP hydrolase (EC 3.1.2.21), encoded by WP_092701464.1.
- Acyl carrier protein + ATP + Octanoate (n-C8:0) -> AMP + Octanoyl-ACP (n-C8:0ACP) + Diphosphate in the cytosol. Acyl-[acyl-carrier-protein] synthetase  (n-C8:0) (EC 6.2.1.), encoded by WP_092705256.1.
- H2O + Octanoyl-ACP (n-C8:0ACP) -> Acyl carrier protein + H+ + Octanoate (n-C8:0) in the cytosol. Fatty-acyl-ACP hydrolase (EC 3.1.2.21), encoded by WP_092701464.1.
- Decanoyl-ACP (n-C10:0ACP) + H2O -> Acyl carrier protein + Decanoate (n-C10:0) + H+ in the cytosol. Fatty-acyl-ACP hydrolase (EC 3.1.2.21), encoded by WP_092701464.1.
- 2 D-Alanine + ATP <-> ADP + D-Alanyl-D-alanine + H+ + Phosphate in the cytosol. D-alanine-D-alanine ligase (reversible) (EC 6.3.2.4), encoded by WP_008212074.1.
- D-Alanyl-D-alanine + ATP + UDP-N-acetylmuramoyl-L-alanyl-D-gamma-glutamyl-meso-2,6-diaminopimelate -> ADP + H+ + Phosphate + UDP-N-acetylmuramoyl-L-alanyl-D-glutamyl-meso-2,6-diaminopimeloyl-D-alanyl-D-alanine in the cytosol. UDP-N-acetylmuramoyl-L-alanyl-D-glutamyl-meso-2,6-diaminopimeloyl-D-alanyl-D-alanine synthetase (EC 6.3.2.10), encoded by WP_092704148.1.
- Undecaprenyl phosphate + UDP-N-acetylmuramoyl-L-alanyl-D-glutamyl-meso-2,6-diaminopimeloyl-D-alanyl-D-alanine -> Undecaprenyl-diphospho-N-acetylmuramoyl-L-alanyl-D-glutamyl-meso-2,6-diaminopimeloyl-D-alanyl-D-alanine + UMP in the cytosol. Phospho-N-acetylmuramoyl-pentapeptide-transferase (meso-2,6-diaminopimelate) (EC 2.7.8.13), encoded by WP_092704150.1.
- UDP-N-acetyl-D-glucosamine + Undecaprenyl-diphospho-N-acetylmuramoyl-L-alanyl-D-glutamyl-meso-2,6-diaminopimeloyl-D-alanyl-D-alanine -> H+ + Undecaprenyl-diphospho-N-acetylmuramoyl-(N-acetylglucosamine)-L-ala-D-glu-meso-2,6-diaminopimeloyl-D-ala-D-ala + UDP in the cytosol. UDP-N-acetylglucosamine-N-acetylmuramyl-(pentapeptide)pyrophosphoryl-undecaprenol N-acetylglucosamine transferase (EC 2.4.1.227), encoded by WP_092704154.1.
- Undecaprenyl-diphospho-N-acetylmuramoyl-(N-acetylglucosamine)-L-ala-D-glu-meso-2,6-diaminopimeloyl-D-ala-D-ala [cytosol] <-> Undecaprenyl-diphospho-N-acetylmuramoyl-(N-acetylglucosamine)-L-ala-D-glu-meso-2,6-diaminopimeloyl-D-ala-D-ala [extracellular space]. PBP substrate translocator, no gene assigned.
- Ethanolamine -> Acetaldehyde + Ammonium in the cytosol. Ethanolamine ammonia-lyase (EC 4.3.1.7), no gene assigned.
- ATP [cytosol] + Coenzyme A [cytosol] + Decanoate (n-C10:0) [periplasm] + H+ [periplasm] -> AMP [cytosol] + Decanoyl-CoA (n-C10:0CoA) [cytosol] + H+ [cytosol] + Diphosphate [cytosol]. Fatty-acid-CoA ligase (decanoate transport via vectoral Co-A coupling), encoded by WP_092701476.1 or WP_092703478.1 or WP_092705264.1.
- Decanoyl-CoA (n-C10:0CoA) + H2O -> Coenzyme A + Decanoate (n-C10:0) + H+ in the cytosol. Fatty-acid-CoA thioesterase (decanoate) (EC 3.1.2.2), encoded by WP_008208615.1.
- ATP [cytosol] + Coenzyme A [cytosol] + Dodecanoate (n-C12:0) [periplasm] + H+ [periplasm] -> AMP [cytosol] + Dodecanoyl-CoA (n-C12:0CoA) [cytosol] + H+ [cytosol] + Diphosphate [cytosol]. Fatty-acid-CoA ligase (dodecanoate transport via vectoral Co-A coupling), encoded by WP_092701476.1 or WP_092703478.1 or WP_092705264.1.
- Dodecanoyl-CoA (n-C12:0CoA) + H2O -> Coenzyme A + Dodecanoate (n-C12:0) + H+ in the cytosol. Fatty-acid-CoA thioesterase (dodecanoate) (EC 3.1.2.2), encoded by WP_008208615.1.
- ATP [cytosol] + Coenzyme A [cytosol] + H+ [periplasm] + Tetradecanoate (n-C14:0) [periplasm] -> AMP [cytosol] + H+ [cytosol] + Diphosphate [cytosol] + Tetradecanoyl-CoA (n-C14:0CoA) [cytosol]. Fatty-acid-CoA ligase (tetradecanoate transport via vectoral Co-A coupling), encoded by WP_092701476.1 or WP_092703478.1 or WP_092705264.1.
- H2O + Tetradecanoyl-CoA (n-C14:0CoA) -> Coenzyme A + H+ + Tetradecanoate (n-C14:0) in the cytosol. Fatty-acid-CoA thioesterase (tetradecanoate) (EC 3.1.2.2), encoded by WP_008208615.1 or WP_092701491.1.
- ATP [cytosol] + Coenzyme A [cytosol] + H+ [periplasm] + Tetradecenoate (n-C14:1) [periplasm] -> AMP [cytosol] + H+ [cytosol] + Diphosphate [cytosol] + Tetradecenoyl-CoA (n-C14:1CoA) [cytosol]. Fatty-acid-CoA ligase (tetradecenoate transport via vectoral Co-A coupling), encoded by WP_092701476.1 or WP_092703478.1 or WP_092705264.1.
- H2O + Tetradecenoyl-CoA (n-C14:1CoA) -> Coenzyme A + H+ + Tetradecenoate (n-C14:1) in the cytosol. Fatty-acid-CoA thioesterase (tetradecenoate), encoded by WP_008208615.1.
- ATP [cytosol] + Coenzyme A [cytosol] + H+ [periplasm] + Hexadecanoate (n-C16:0) [periplasm] -> AMP [cytosol] + H+ [cytosol] + Palmitoyl-CoA (n-C16:0CoA) [cytosol] + Diphosphate [cytosol]. Fatty-acid-CoA ligase (hexadecanoate transport via vectoral Co-A coupling), encoded by WP_092701476.1 or WP_092703478.1 or WP_092705264.1.
- H2O + Palmitoyl-CoA (n-C16:0CoA) -> Coenzyme A + H+ + Hexadecanoate (n-C16:0) in the cytosol. Fatty-acid-CoA thioesterase (hexadecanoate) (EC 3.1.2.22), encoded by WP_008208615.1 or WP_092701491.1.
- ATP [cytosol] + Coenzyme A [cytosol] + H+ [periplasm] + Hexadecenoate (n-C16:1) [periplasm] -> AMP [cytosol] + H+ [cytosol] + Hexadecenoyl-CoA (n-C16:1CoA) [cytosol] + Diphosphate [cytosol]. Fatty-acid-CoA ligase (hexadecenoate transport via vectoral Co-A coupling), encoded by WP_092701476.1 or WP_092703478.1 or WP_092705264.1.
- H2O + Hexadecenoyl-CoA (n-C16:1CoA) -> Coenzyme A + H+ + Hexadecenoate (n-C16:1) in the cytosol. Fatty-acid-CoA thioesterase (hexadecenoate), encoded by WP_008208615.1 or WP_092701491.1.
- ATP [cytosol] + Coenzyme A [cytosol] + H+ [periplasm] + Octadecanoate (n-C18:0) [periplasm] -> AMP [cytosol] + H+ [cytosol] + Diphosphate [cytosol] + Stearoyl-CoA (n-C18:0CoA) [cytosol]. Fatty-acid-CoA ligase (octadecanoate transport via vectoral Co-A coupling), encoded by WP_092701476.1 or WP_092703478.1 or WP_092705264.1.
- H2O + Stearoyl-CoA (n-C18:0CoA) -> Coenzyme A + H+ + Octadecanoate (n-C18:0) in the cytosol. Fatty-acid-CoA thioesterase (octadecanoate) (EC 3.1.2.2), encoded by WP_008208615.1.
- ATP [cytosol] + Coenzyme A [cytosol] + H+ [periplasm] + Octadecenoate (n-C18:1) [periplasm] -> AMP [cytosol] + H+ [cytosol] + Octadecenoyl-CoA (n-C18:1CoA) [cytosol] + Diphosphate [cytosol]. Fatty-acid-CoA ligase (octadecenoate transport via vectoral Co-A coupling), encoded by WP_092701476.1 or WP_092703478.1 or WP_092705264.1.
- H2O + Octadecenoyl-CoA (n-C18:1CoA) -> Coenzyme A + H+ + Octadecenoate (n-C18:1) in the cytosol. Fatty-acid-CoA thioesterase (octadecenoate), encoded by WP_008208615.1.
- ATP [cytosol] + Coenzyme A [cytosol] + H+ [periplasm] + Hexanoate (n-C6:0) [periplasm] -> AMP [cytosol] + H+ [cytosol] + Hexanoyl-CoA (n-C6:0CoA) [cytosol] + Diphosphate [cytosol]. Fatty-acid-CoA ligase (hexanoate transport via vectoral Co-A coupling), encoded by WP_092701476.1 or WP_092703478.1 or WP_092705264.1.
- H2O + Hexanoyl-CoA (n-C6:0CoA) -> Coenzyme A + H+ + Hexanoate (n-C6:0) in the cytosol. Fatty-acid-CoA thioesterase (hexanoate), encoded by WP_008208615.1.
- ATP [cytosol] + Coenzyme A [cytosol] + H+ [periplasm] + Octanoate (n-C8:0) [periplasm] -> AMP [cytosol] + H+ [cytosol] + Octanoyl-CoA (n-C8:0CoA) [cytosol] + Diphosphate [cytosol]. Fatty-acid-CoA ligase (octanoate transport via vectoral Co-A coupling), encoded by WP_092701476.1 or WP_092703478.1 or WP_092705264.1.
- H2O + Octanoyl-CoA (n-C8:0CoA) -> Coenzyme A + H+ + Octanoate (n-C8:0) in the cytosol. Fatty-acid-CoA thioesterase (octanoate), encoded by WP_008208615.1.
- Acetyl-CoA + D-Glucosamine 1-phosphate -> N-Acetyl-D-glucosamine 1-phosphate + Coenzyme A + H+ in the cytosol. Glucosamine-1-phosphate N-acetyltransferase (EC 2.3.1.157), encoded by WP_092702694.1.
- N-Acetyl-D-glucosamine 1-phosphate + H+ + UTP -> Diphosphate + UDP-N-acetyl-D-glucosamine in the cytosol. UDP-N-acetylglucosamine diphosphorylase (EC 2.7.7.23), encoded by WP_092702694.1.
- Phosphoenolpyruvate + UDP-N-acetyl-D-glucosamine -> Phosphate + UDP-N-acetyl-3-O-(1-carboxyvinyl)-D-glucosamine in the cytosol. UDP-N-acetylglucosamine 1-carboxyvinyltransferase (EC 2.5.1.7), encoded by WP_092705088.1.
- H+ + Nicotinamide adenine dinucleotide phosphate - reduced + UDP-N-acetyl-3-O-(1-carboxyvinyl)-D-glucosamine -> Nicotinamide adenine dinucleotide phosphate + UDP-N-acetylmuramate in the cytosol. UDP-N-acetylenolpyruvoylglucosamine reductase (EC 1.3.1.98), encoded by WP_092700549.1.
- L-Alanine + ATP + UDP-N-acetylmuramate -> ADP + H+ + Phosphate + UDP-N-acetylmuramoyl-L-alanine in the cytosol. UDP-N-acetylmuramoyl-L-alanine synthetase (EC 6.3.2.8), encoded by WP_092704156.1.
- ATP + D-Glutamate + UDP-N-acetylmuramoyl-L-alanine -> ADP + H+ + Phosphate + UDP-N-acetylmuramoyl-L-alanyl-D-glutamate in the cytosol. UDP-N-acetylmuramoyl-L-alanyl-D-glutamate synthetase (EC 6.3.2.9), encoded by WP_092702988.1.
- Meso-2,6-Diaminoheptanedioate + ATP + UDP-N-acetylmuramoyl-L-alanyl-D-glutamate -> ADP + H+ + Phosphate + UDP-N-acetylmuramoyl-L-alanyl-D-gamma-glutamyl-meso-2,6-diaminopimelate in the cytosol. UDP-N-acetylmuramoyl-L-alanyl-D-glutamyl-meso-2,6-diaminopimelate synthetase (EC 6.3.2.13), encoded by WP_092704146.1.
- D-Glucose 1-phosphate + H+ + UTP -> Diphosphate + UDPglucose in the cytosol. UTP-glucose-1-phosphate uridylyltransferase (irreversible) (EC 2.7.7.9), encoded by WP_092700781.1.
- H2O + 2 Nicotinamide adenine dinucleotide + UDPglucose -> 3 H+ + 2 Nicotinamide adenine dinucleotide - reduced + UDP-D-glucuronate in the cytosol. UDPglucose 6-dehydrogenase (EC 1.1.1.22), encoded by WP_092704857.1.
- D-Fructose 6-phosphate + L-Glutamine -> D-Glucosamine 6-phosphate + L-Glutamate in the cytosol. Glutamine-fructose-6-phosphate transaminase (EC 2.6.1.16), encoded by WP_092701651.1 or WP_092703705.1.
- D-Glucosamine 1-phosphate <-> D-Glucosamine 6-phosphate in the cytosol. Phosphoglucosamine mutase (EC 5.4.2.10), encoded by WP_092700982.1 or WP_092703520.1.
- D-Glutamate <-> L-Glutamate in the cytosol. Glutamate racemase (EC 5.1.1.3), no gene assigned.
- GDP + H+ + D-Mannose 1-phosphate -> GDP-D-mannose + Phosphate in the cytosol. Mannose-1-phosphate guanylyltransferase (GDP) (EC 2.7.7.22), encoded by WP_092703708.1 or WP_092704468.1.
- GDP-D-mannose + H2O -> GDP + H+ + D-Mannose in the cytosol. GDP-mannose mannosyl hydrolase, no gene assigned.
- H2O + Two disacharide linked murein units, pentapeptide crosslinked tetrapeptide (A2pm->D-ala) (middle of chain) -> D-Alanine + Two disacharide linked murein units, tetrapeptide corsslinked tetrapeptide (A2pm->D-ala) (middle of chain) in the extracellular space. Murein D,D-carboxypeptidase (murein5px4p) (periplasm) (EC 3.4.16.4), encoded by WP_092704274.1.
- H2O + Three disacharide linked murein units (pentapeptide crosslinked tetrapeptide (A2pm->D-ala) tetrapeptide corsslinked tetrapeptide (A2pm->D-ala)) (middle of chain) -> D-Alanine + Three disacharide linked murein units (tetrapeptide crosslinked tetrapeptide (A2pm->D-ala) & tetrapeptide corsslinked tetrapeptide (A2pm->D-ala)) (middle of chain) in the extracellular space. Murein D,D-carboxypeptidase (murein5px4px4p) (periplasm) (EC 3.4.16.4), encoded by WP_092704274.1.
- H2O + Two linked disacharide pentapeptide murein units (uncrosslinked, middle of chain) -> D-Alanine + Two linked disacharide pentapeptide and tetrapeptide murein units (uncrosslinked, middle of chain) in the extracellular space. Murein D,D-carboxypeptidase (murein5p5p) (periplasm) (EC 3.4.16.4), encoded by WP_092704274.1.
- H2O + Two linked disacharide pentapeptide and tetrapeptide murein units (uncrosslinked, middle of chain) -> D-Alanine + Two linked disacharide tetrapeptide murein units (uncrosslinked, middle of chain) in the extracellular space. Murein D,D-carboxypeptidase (murein5p4p) (periplasm) (EC 3.4.16.4), encoded by WP_092704274.1.
- H2O + Two linked disacharide pentapeptide and tripeptide murein units (uncrosslinked, middle of chain) -> D-Alanine + Two linked disacharide tetrapeptide and tripeptide murein units (uncrosslinked, middle of chain) in the extracellular space. Murein D,D-carboxypeptidase (murein5p3p) (periplasm) (EC 3.4.16.4), encoded by WP_092704274.1.
- H2O + 1D-myo-Inositol 1-phosphate -> Myo-Inositol + Phosphate in the cytosol. Myo-inositol 1-phosphatase (EC 3.1.3.25), encoded by WP_008213630.1 or WP_092701575.1.
- DTDP-4-dehydro-6-deoxy-L-mannose + H+ + Nicotinamide adenine dinucleotide phosphate - reduced -> DTDP-L-rhamnose + Nicotinamide adenine dinucleotide phosphate in the cytosol. DTDP-4-dehydrorhamnose reductase (EC 1.1.1.133), encoded by WP_092703710.1.
- H2O + Undecaprenyl diphosphate -> H+ + Phosphate + Undecaprenyl phosphate in the cytosol. Undecaprenyl-diphosphatase, encoded by WP_008216069.1 or WP_092704349.1 or WP_092704678.1.
- H2O + Undecaprenyl diphosphate -> H+ + Phosphate + Undecaprenyl phosphate in the extracellular space. Undecaprenyl-diphosphatase (periplasm), encoded by WP_092704678.1.

Subsystem: Cell Envelope Biosynthesis